# Multi-process regulation > phosphatidylinositol and inositol phosphate system

Organism: Saccharum spontaneum
Source: MapMan bin assignment (PLAZA 5.0)

Multi-process regulation > phosphatidylinositol and inositol phosphate system > biosynthesis (123):
Sspon.01G0005150-1A, Sspon.01G0005150-1P, Sspon.01G0005150-2B, Sspon.01G0005150-3D, Sspon.01G0006870-1A, Sspon.01G0006870-2B, Sspon.01G0006870-3C, Sspon.01G0006870-4D, Sspon.01G0007770-2B, Sspon.01G0007770-3C, Sspon.01G0007770-4D, Sspon.01G0010150-2C, Sspon.01G0010150-3D, Sspon.01G0010160-1A, Sspon.01G0010160-1P, Sspon.01G0010160-2B, Sspon.01G0010170-1A, Sspon.01G0015220-1A, Sspon.01G0015220-2B, Sspon.01G0015220-3D, Sspon.01G0015680-1A, Sspon.01G0015680-1P, Sspon.01G0015680-2B, Sspon.01G0015680-3C, Sspon.01G0015680-4D,
Sspon.01G0020790-2B, Sspon.01G0025310-1A, Sspon.01G0025990-1A, Sspon.01G0025990-2B, Sspon.01G0025990-3C, Sspon.01G0027670-1A, Sspon.01G0027670-2B, Sspon.01G0027670-3C, Sspon.01G0027670-4D, Sspon.01G0027710-1A, Sspon.01G0036540-1B, Sspon.01G0036540-2C, Sspon.01G0036540-3D, Sspon.01G0040170-1B, Sspon.01G0040170-3D, Sspon.01G0042550-1B, Sspon.01G0042550-1P, Sspon.01G0042550-2C, Sspon.01G0042550-2P, Sspon.01G0044310-1B, Sspon.01G0044310-2C, Sspon.01G0047230-1B, Sspon.01G0047230-1P, Sspon.01G0047230-2C, Sspon.01G0047230-2P,
Sspon.01G0047230-3D, Sspon.01G0056460-2D, Sspon.02G0001720-1A, Sspon.02G0001720-1T, Sspon.02G0001720-2B, Sspon.02G0001720-3C, Sspon.02G0009980-1A, Sspon.02G0009980-2B, Sspon.02G0009980-4D, Sspon.02G0010080-2D, Sspon.02G0012400-1A, Sspon.02G0012400-1T, Sspon.02G0012400-2C, Sspon.02G0014980-1P, Sspon.02G0014980-2B, Sspon.02G0014980-2P, Sspon.02G0014980-3C, Sspon.02G0014980-4D, Sspon.03G0005410-2B, Sspon.03G0027530-1B, Sspon.03G0027530-1P, Sspon.03G0045230-1D, Sspon.04G0026110-1B, Sspon.04G0026110-2C, Sspon.04G0026730-1B,
Sspon.04G0026730-2D, Sspon.04G0027190-1B, Sspon.05G0002150-1A, Sspon.05G0002150-1P, Sspon.05G0002150-2B, Sspon.05G0002150-3D, Sspon.05G0016000-1A, Sspon.05G0016000-2B, Sspon.05G0016000-3C, Sspon.05G0019760-1A, Sspon.05G0019760-1P, Sspon.05G0019760-1T, Sspon.05G0019760-2B, Sspon.05G0019760-2P, Sspon.05G0019760-3C, Sspon.05G0019760-4D, Sspon.05G0026110-1B, Sspon.05G0026110-2C, Sspon.05G0026110-3D, Sspon.06G0005310-2B, Sspon.06G0005310-3D, Sspon.06G0005320-1A, Sspon.06G0005320-1P, Sspon.06G0005320-2C, Sspon.06G0008460-1A,
Sspon.06G0008460-2B, Sspon.06G0013420-1A, Sspon.06G0013420-2C, Sspon.06G0013420-3D, Sspon.06G0021720-1B, Sspon.06G0021720-2C, Sspon.07G0000450-1A, Sspon.07G0000450-2B, Sspon.07G0000450-3C, Sspon.07G0000450-4D, Sspon.08G0000040-2C, Sspon.08G0008490-1A, Sspon.08G0008490-1P, Sspon.08G0008490-2B, Sspon.08G0008490-3C, Sspon.08G0009930-1A, Sspon.08G0009930-2B, Sspon.08G0009940-3D, Sspon.08G0010420-1A, Sspon.08G0010420-1P, Sspon.08G0010440-1A, Sspon.08G0029090-1D, Sspon.08G0029550-1D

Multi-process regulation > phosphatidylinositol and inositol phosphate system > degradation (120):
- Sspon.01G0003340-1A
- Sspon.01G0003340-2B
- Sspon.01G0003340-3C
- Sspon.01G0004540-1A
- Sspon.01G0004540-2B
- Sspon.01G0004540-3C
- Sspon.01G0004550-1A
- Sspon.01G0004550-2B
- Sspon.01G0018190-1A
- Sspon.01G0018190-2B
- Sspon.01G0018190-3C
- Sspon.01G0018190-4D
- Sspon.01G0022670-1A
- Sspon.01G0022670-2B
- Sspon.01G0022670-4D
- Sspon.01G0024760-1A
- Sspon.01G0024760-1P
- Sspon.01G0024760-2B
- Sspon.01G0024760-3C
- Sspon.01G0036850-1B
- Sspon.01G0036850-2C
- Sspon.01G0036850-3D
- Sspon.01G0037820-2C
- Sspon.01G0037820-3D
- Sspon.01G0045520-1B
- Sspon.01G0045520-2C
- Sspon.01G0045520-3D
- Sspon.01G0045540-2D
- Sspon.01G0045950-1B
- Sspon.01G0048720-1B
- Sspon.01G0048720-2D
- Sspon.01G0052260-1C
- Sspon.01G0052260-1P
- Sspon.01G0052260-2D
- Sspon.02G0000410-1A
- Sspon.02G0000410-1P
- Sspon.02G0000410-2B
- Sspon.02G0000410-3D
- Sspon.02G0011090-1A
- Sspon.02G0011090-1P
- Sspon.02G0011090-2B
- Sspon.02G0011090-2P
- Sspon.02G0011090-3C
- Sspon.02G0011090-3P
- Sspon.02G0011090-4D
- Sspon.02G0015140-1A
- Sspon.02G0015140-2B
- Sspon.02G0023640-2B
- Sspon.02G0023640-4D
- Sspon.03G0007690-1A
- Sspon.03G0007690-1P
- Sspon.03G0007690-2B
- Sspon.03G0007690-2P
- Sspon.03G0007690-3C
- Sspon.03G0007690-4D
- Sspon.03G0022310-1A
- Sspon.03G0022310-1P
- Sspon.03G0022310-2B
- Sspon.03G0022310-3C
- Sspon.03G0040240-1C
- Sspon.03G0040240-1P
- Sspon.04G0000180-1A
- Sspon.04G0010330-1A
- Sspon.04G0010330-2B
- Sspon.04G0010330-3D
- Sspon.04G0012310-1A
- Sspon.04G0012310-2B
- Sspon.04G0012310-3C
- Sspon.04G0012310-4D
- Sspon.04G0017390-1A
- Sspon.04G0017400-1A
- Sspon.04G0019780-1A
- Sspon.04G0021550-1B
- Sspon.04G0021550-2C
- Sspon.04G0021550-3D
- Sspon.04G0031140-1C
- Sspon.05G0021570-1A
- Sspon.05G0021570-1P
- Sspon.05G0021570-2C
- Sspon.05G0021570-2P
- Sspon.05G0021570-3D
- Sspon.05G0021570-3P
- Sspon.05G0030360-1B
- Sspon.05G0030360-3D
- Sspon.05G0039990-1D
- Sspon.06G0006200-1A
- Sspon.06G0006200-2B
- Sspon.06G0006240-1A
- Sspon.06G0006240-1P
- Sspon.06G0006240-2B
- Sspon.06G0006240-3D
- Sspon.06G0007760-1A
- Sspon.06G0007760-1T
- Sspon.06G0021780-1B
- Sspon.06G0022400-1B
- Sspon.06G0022400-2C
- Sspon.06G0022400-3D
- Sspon.06G0024640-1B
- Sspon.06G0024660-2C
- Sspon.06G0032880-1D
- Sspon.06G0034730-1D
- Sspon.07G0014380-1A
- Sspon.07G0014380-2B
- Sspon.07G0014380-3D
- Sspon.07G0015460-1A
- Sspon.07G0015460-1P
- Sspon.07G0015460-1T
- Sspon.07G0015460-2B
- Sspon.07G0015460-3C
- Sspon.07G0015460-4D
- Sspon.07G0019770-1A
- Sspon.07G0019770-3C
- Sspon.07G0022390-1B
- Sspon.07G0035670-1D
- Sspon.07G0037330-1D
- Sspon.08G0011330-1A
- Sspon.08G0011330-3D
- Sspon.08G0012430-1A
- Sspon.08G0012430-2B
- Sspon.08G0012430-3C

Identifier: 27.5
Parent bin: Multi-process regulation
Child terms with annotated genes: Multi-process regulation > phosphatidylinositol and inositol phosphate system > biosynthesis (123); Multi-process regulation > phosphatidylinositol and inositol phosphate system > degradation (120)
